Organism: Triticum turgidum
Source: MapMan bin assignment (PLAZA 5.0)

Component (3):
TRITD3Bv1G083920, TRITD5Av1G022730, TRITD5Bv1G023760

Component (2):
TRITD4Av1G208930 TRITD5Bv1G250980

MapMan bin: DNA damage response > nonhomologous end-joining (NHEJ) repair > Ku70-Ku80 helicase complex
Identifier: 14.4.1
Parent bin: DNA damage response > nonhomologous end-joining (NHEJ) repair
Child terms with annotated genes: DNA damage response > nonhomologous end-joining (NHEJ) repair > Ku70-Ku80 helicase complex > component KU70 (3); DNA damage response > nonhomologous end-joining (NHEJ) repair > Ku70-Ku80 helicase complex > component KU80 (2)
